# Carbohydrate metabolism > sucrose metabolism > regulation of sucrose/starch partitioning > bifunctional 6-phosphofructo-2-kinase and fructose-2,6-bisphosphatase

Organism: Carpinus fangiana
Source: MapMan bin assignment (PLAZA 5.0)

Genes assigned to this bin (4):
Cfa024020, Cfa011730, Cfa026335, Cfa025454

Identifier: 3.1.5.1
Parent bin: Carbohydrate metabolism > sucrose metabolism > regulation of sucrose/starch partitioning
